A KEGG organism pathway
Organism: Chitinophaga horti (Prokaryotes > Bacteria > Bacteroidota > Chitinophaga)
Derived from the reference map by orthology, which does not show that the pathway is active here.
Only part of this genome's gene assignments is listed here.

Reaction sequence 1:
1. D-Ribulose 5-phosphate <=> D-Arabinose 5-phosphate. D-Arabinose 5-phosphate <=> D-Ribulose 5-phosphate (R01530, EC 5.3.1.13). Catalysed by arabinose-5-phosphate isomerase: MKQ68_22335.
2. D-Arabinose 5-phosphate => 3-Deoxy-D-manno-octulosonate 8-phosphate. 3-Deoxy-D-manno-octulosonate 8-phosphate + Orthophosphate <=> Phosphoenolpyruvate + D-Arabinose 5-phosphate + H2O (R03254, EC 2.5.1.55). Catalysed by 2-dehydro-3-deoxyphosphooctonate aldolase (KDO 8-P synthase): kdsA (MKQ68_15485).
3. 3-Deoxy-D-manno-octulosonate 8-phosphate => 3-Deoxy-D-manno-octulosonate. 3-Deoxy-D-manno-octulosonate 8-phosphate + H2O <=> 3-Deoxy-D-manno-octulosonate + Orthophosphate (R03350, EC 3.1.3.45). Catalysed by 3-deoxy-D-manno-octulosonate 8-phosphate phosphatase (KDO 8-P phosphatase): MKQ68_15805.
4. 3-Deoxy-D-manno-octulosonate => CMP-3-deoxy-D-manno-octulosonate. CTP + 3-Deoxy-D-manno-octulosonate <=> Diphosphate + CMP-3-deoxy-D-manno-octulosonate (R03351, EC 2.7.7.38). Catalysed by 3-deoxy-manno-octulosonate cytidylyltransferase (CMP-KDO synthetase): kdsB (MKQ68_22120).

Reaction sequence 2:
1. D-Glucose 1-phosphate => dTDP-glucose. dTTP + D-Glucose 1-phosphate <=> Diphosphate + dTDP-glucose (R02328, EC 2.7.7.24). Catalysed by glucose-1-phosphate thymidylyltransferase: MKQ68_18640, rfbA (MKQ68_24480).
2. dTDP-glucose => dTDP-4-oxo-6-deoxy-D-glucose. dTDP-glucose <=> dTDP-4-oxo-6-deoxy-D-glucose + H2O (R06513, EC 4.2.1.46). Catalysed by dTDP-glucose 4,6-dehydratase: rfbB (MKQ68_00560), MKQ68_00565.
3. dTDP-4-oxo-6-deoxy-D-glucose <=> dTDP-4-dehydro-beta-L-rhamnose (R06514, EC 5.1.3.13). Catalysed by dTDP-4-dehydrorhamnose 3,5-epimerase: rfbC (MKQ68_00555).
4. dTDP-4-dehydro-beta-L-rhamnose => dTDP-L-rhamnose. dTDP-L-rhamnose + NADP+ <=> dTDP-4-dehydro-beta-L-rhamnose + NADPH + H+ (R02777, EC 1.1.1.133). Catalysed by dTDP-4-dehydrorhamnose reductase: rfbD (MKQ68_00550), MKQ68_14600.

Reaction sequence 3:
1. GDP-mannose => GDP-4-dehydro-6-deoxy-D-mannose. GDP-mannose <=> GDP-4-dehydro-6-deoxy-D-mannose + H2O (R00888, EC 4.2.1.47). Catalysed by GDPmannose 4,6-dehydratase: gmd (MKQ68_19945).
2. GDP-4-dehydro-6-deoxy-D-mannose => GDP-L-fucose. GDP-L-fucose + NADP+ <=> GDP-4-dehydro-6-deoxy-D-mannose + NADPH + H+ (R05692, EC 1.1.1.271). Catalysed by GDP-L-fucose synthase: MKQ68_19950.

Reaction sequence 4 (genes listed for only part of it):
1. UDP-N-acetyl-alpha-D-glucosamine => UDP-N-acetyl-2-amino-2-deoxy-D-glucuronate. UDP-N-acetyl-alpha-D-glucosamine + 2 NAD+ + H2O <=> UDP-N-acetyl-2-amino-2-deoxy-D-glucuronate + 2 NADH + 2 H+ (R00421, EC 1.1.1.136). Catalysed by UDP-N-acetyl-D-glucosamine/UDP-N-acetyl-D-galactosamine dehydrogenase: MKQ68_20340.
2. UDP-N-acetyl-2-amino-2-deoxy-D-glucuronate => UDP-2-acetamido-2-deoxy-alpha-D-ribo-hex-3-uluronate. UDP-N-acetyl-2-amino-2-deoxy-D-glucuronate + NAD+ <=> UDP-2-acetamido-2-deoxy-alpha-D-ribo-hex-3-uluronate + NADH + H+ (R10140, EC 1.1.1.335). Catalysed by UDP-N-acetyl-2-amino-2-deoxyglucuronate dehydrogenase: MKQ68_20320.
3. UDP-2-acetamido-2-deoxy-alpha-D-ribo-hex-3-uluronate => UDP-2-acetamido-3-amino-2,3-dideoxy-alpha-D-glucuronate. UDP-2-acetamido-2-deoxy-alpha-D-ribo-hex-3-uluronate + L-Glutamate <=> UDP-2-acetamido-3-amino-2,3-dideoxy-alpha-D-glucuronate + 2-Oxoglutarate (R10141, EC 2.6.1.98). Catalysed by UDP-2-acetamido-2-deoxy-ribo-hexuluronate aminotransferase: MKQ68_00575, MKQ68_20335.
4. UDP-2-acetamido-3-amino-2,3-dideoxy-alpha-D-glucuronate => UDP-2,3-diacetamido-2,3-dideoxy-alpha-D-glucuronate. Acetyl-CoA + UDP-2-acetamido-3-amino-2,3-dideoxy-alpha-D-glucuronate <=> CoA + UDP-2,3-diacetamido-2,3-dideoxy-alpha-D-glucuronate (R10100, EC 2.3.1.201). Catalysed by UDP-2-acetamido-3-amino-2,3-dideoxy-glucuronate N-acetyltransferase: MKQ68_20330.
5. UDP-2,3-diacetamido-2,3-dideoxy-alpha-D-glucuronate => UDP-2,3-diacetamido-2,3-dideoxy-alpha-D-mannuronate. Reaction R09600.

Reaction sequence 5 (genes listed for only part of it):
1. Sedoheptulose 7-phosphate => D-glycero-beta-D-manno-Heptose 7-phosphate. Reaction R05645.
2. D-glycero-beta-D-manno-Heptose 7-phosphate => D-glycero-beta-D-manno-Heptose 1,7-bisphosphate. ATP + D-glycero-beta-D-manno-Heptose 7-phosphate <=> ADP + D-glycero-beta-D-manno-Heptose 1,7-bisphosphate (R05646, EC 2.7.1.167). Catalysed by D-beta-D-heptose 7-phosphate kinase / D-beta-D-heptose 1-phosphate adenosyltransferase: rfaE2 (MKQ68_03175).
3. D-glycero-beta-D-manno-Heptose 1,7-bisphosphate => D-glycero-beta-D-manno-Heptose 1-phosphate. D-glycero-beta-D-manno-Heptose 1,7-bisphosphate + H2O <=> D-glycero-beta-D-manno-Heptose 1-phosphate + Orthophosphate (R05647, EC 3.1.3.82). Catalysed by D-glycero-D-manno-heptose 1,7-bisphosphate phosphatase: MKQ68_03180.
4. D-glycero-beta-D-manno-Heptose 1-phosphate => ADP-D-glycero-beta-D-manno-heptose. ATP + D-glycero-beta-D-manno-Heptose 1-phosphate <=> Diphosphate + ADP-D-glycero-beta-D-manno-heptose (R05644, EC 2.7.7.70). Catalysed by D-beta-D-heptose 7-phosphate kinase / D-beta-D-heptose 1-phosphate adenosyltransferase: rfaE2.
5. ADP-D-glycero-beta-D-manno-heptose => ADP-L-glycero-beta-D-manno-heptose. Reaction R05176.

Further reactions:
UDP-glucose => UDP-glucuronate. UDP-glucose + H2O + 2 NAD+ <=> UDP-glucuronate + 2 NADH + 2 H+ (R00286, EC 1.1.1.22). Catalysed by UDPglucose 6-dehydrogenase: MKQ68_00570.
D-glycero-alpha-D-manno-Heptose 1,7-bisphosphate => D-glycero-alpha-D-manno-Heptose 1-phosphate. D-glycero-alpha-D-manno-Heptose 1,7-bisphosphate + H2O <=> D-glycero-alpha-D-manno-Heptose 1-phosphate + Orthophosphate (R09771, EC 3.1.3.83). Catalysed by D-glycero-D-manno-heptose 1,7-bisphosphate phosphatase: MKQ68_03180.
UDP-N-acetyl-D-galactosamine => UDP-N-acetyl-D-galactosaminuronic acid. UDP-N-acetyl-D-galactosamine + 2 NAD+ + H2O <=> UDP-N-acetyl-D-galactosaminuronic acid + 2 NADH + 2 H+ (R06894, EC 1.1.1.-). Catalysed by UDP-N-acetyl-D-glucosamine/UDP-N-acetyl-D-galactosamine dehydrogenase: MKQ68_20340.
D-Mannose 1-phosphate <=> GDP-mannose. GTP + D-Mannose 1-phosphate <=> Diphosphate + GDP-mannose (R00885, EC 2.7.7.13). Catalysed by mannose-1-phosphate guanylyltransferase: MKQ68_22330.
N-Acetylneuraminate => N-Acetyl-D-mannosamine. N-Acetylneuraminate <=> N-Acetyl-D-mannosamine + Pyruvate (R01811, EC 4.1.3.3). Catalysed by N-acetylneuraminate lyase: MKQ68_09945.

The pathway described above: O-Antigen nucleotide sugar biosynthesis - Chitinophaga horti
KEGG pathway chor00541
Class: Metabolism > Glycan biosynthesis and metabolism

Modules complete in this genome:
CMP-KDO biosynthesis, ribulose-5P => CMP-KDO (M00063)
dTDP-L-Rha biosynthesis, Glc-1P => dTDP-L-Rha (M00793)
GDP-L-Fuc biosynthesis, GDP-Man => GDP-L-Fuc (M01016)
